Vitamin B2 metabolism in Paeniclostridium sordellii W2946
Subsystem of AGORA2 Paeniclostridium sordellii W2946, a genome-scale metabolic model of Paeniclostridium sordellii W2946, version 2.01. It holds 9 reactions and 9 genes.
Reactions are grouped by the subsystem they have in other AGORA2 strains.

reaction | equation | compartment | EC | gene rule | PMID
DB4PS: 3,4-Dihydroxy-2-butanone-4-phosphate synthase | D-ribulose 5-phosphate(2-) → 3,4-dihydroxy-2-butanone 4-phosphate + Formate + H+ | cytoplasm | 4.1.99.12 | Paeniclostridium_sordellii_W2946__.RAST.CDS.437 and Paeniclostridium_sordellii_W2946__.RAST.CDS.437 | -
RBFSa: riboflavin synthase | 4-(1-D-Ribitylamino)-5-aminouracil + 3,4-dihydroxy-2-butanone 4-phosphate → 6,7-Dimethyl-8-(1-D-ribityl)lumazine + 2 H2O + phosphate | cytoplasm | 2.5.1.9 | Paeniclostridium_sordellii_W2946__.RAST.CDS.438 | -
RBFSb: riboflavin synthase | 2 6,7-Dimethyl-8-(1-D-ribityl)lumazine → 4-(1-D-Ribitylamino)-5-aminouracil + Riboflavin | cytoplasm | 2.5.1.9 | Paeniclostridium_sordellii_W2946__.RAST.CDS.436 | -
RBFK: Riboflavin Kinase | ATP + Riboflavin → ADP + FMN + H+ | cytoplasm | 2.7.1.26 | Paeniclostridium_sordellii_W2946__.RAST.CDS.1949 and Paeniclostridium_sordellii_W2946__.RAST.CDS.1949 | -
FMNAT: FMN Adenylyltransferase | ATP + FMN + H+ → FAD + Diphosphate | cytoplasm | 2.7.7.2 | Paeniclostridium_sordellii_W2946__.RAST.CDS.1949 and Paeniclostridium_sordellii_W2946__.RAST.CDS.1949 | -
GTPCII: GTP cyclohydrolase II | GTP + 3 H2O → 2,5-Diamino-6-hydroxy-4-(5-phosphoribosylamino)-pyrimidine + Formate + 2 H+ + Diphosphate | cytoplasm | 3.5.4.25 | Paeniclostridium_sordellii_W2946__.RAST.CDS.437 | -
DHPPDA: diaminohydroxyphosphoribosylaminopyrimidine deaminase | 2,5-Diamino-6-hydroxy-4-(5-phosphoribosylamino)-pyrimidine + H2O + H+ → 5-Amino-6-(5-phosphoribosylamino)uracil + Ammonium | cytoplasm | 3.5.4.26 | Paeniclostridium_sordellii_W2946__.RAST.CDS.435 and Paeniclostridium_sordellii_W2946__.RAST.CDS.435 | -
APRAUR: 5-amino-6-(5-phosphoribosylamino)uracil reductase | 5-Amino-6-(5-phosphoribosylamino)uracil + H+ + NADPH → 5-Amino-6-(5-phosphoribitylamino)uracil + NADP+ | cytoplasm | 1.1.1.193 | Paeniclostridium_sordellii_W2946__.RAST.CDS.435 | -
GTPDPK: GTP diphosphokinase | ATP + GTP → AMP + Guanosine 3-diphosphate 5-triphosphate + H+ | cytoplasm | 2.7.6.5 | Paeniclostridium_sordellii_W2946__.RAST.CDS.3107 or Paeniclostridium_sordellii_W2946__.RAST.CDS.512 or Paeniclostridium_sordellii_W2946__.RAST.CDS.292 or Paeniclostridium_sordellii_W2946__.RAST.CDS.2959 | -

Genes: Paeniclostridium_sordellii_W2946__.RAST.CDS.435, Paeniclostridium_sordellii_W2946__.RAST.CDS.437, Paeniclostridium_sordellii_W2946__.RAST.CDS.1949, Paeniclostridium_sordellii_W2946__.RAST.CDS.3107, Paeniclostridium_sordellii_W2946__.RAST.CDS.512, Paeniclostridium_sordellii_W2946__.RAST.CDS.292, Paeniclostridium_sordellii_W2946__.RAST.CDS.2959, Paeniclostridium_sordellii_W2946__.RAST.CDS.438, Paeniclostridium_sordellii_W2946__.RAST.CDS.436